ABC transporters - Bradyrhizobium symbiodeficiens
KEGG pathway bsym02010
Organism: Bradyrhizobium symbiodeficiens (Prokaryotes > Bacteria > Alphaproteobacteria > Bradyrhizobium)
Genes are placed on KEGG's reference pathway by orthology. The organism may not use every step.
Class: Environmental Information Processing > Membrane transport

## Interactions and regulation (reference wiring, genes placed by orthology)
* Key: -> activation, -| inhibition, => induced expression, =| repressed expression, --- binding, -+- dissociation, ..> indirect effect, -/- lost interaction, ... state change.
* Sulfate/Thiosulfate is linked to the complex of CIT39_26645 [cysA] + cysW + cysT (relation type not given)
* Orthophosphate is linked to the complex of pstB + pstA + pstC + pstS (relation type not given)
* Tungstate is linked to the complex of CIT39_22295 [tupB] + CIT39_22300 [tupA]/CIT39_04410 [tupA] (relation type not given)
* Nitrate/Nitrite/Cyanate is linked to the complex of CIT39_07685 [nrtC]/CIT39_19985 [nrtC] + ntrB + CIT39_07675 [nrtA]/CIT39_19995 [nrtA] (relation type not given)
* Orthophosphoric monoester is linked to the complex of phnC + phnE + phnD (relation type not given)
* Taurine is linked to the complex of CIT39_23960 [tauC] + CIT39_23955 [tauA] (relation type not given)
* Alkanesulfonate is linked to the complex of CIT39_06330 [ssuB] group (CIT39_06330 [ssuB], CIT39_23270 [ssuB], CIT39_27985 [ssuB], CIT39_10375 [ssuB]) + CIT39_06335 [ssuC] group (CIT39_06335 [ssuC], CIT39_23265 [ssuC], CIT39_27990 [ssuC], CIT39_10380 [ssuC]) + CIT39_06325 [ssuA] group (CIT39_06325 [ssuA], CIT39_27980 [ssuA], CIT39_23240 [ssuA], CIT39_10385 [ssuA]) (relation type not given)
* L-Glutamate/L-Aspartate is linked to the complex of CIT39_01895 [gltL] + CIT39_01885 [gltJ] + CIT39_01890 [gltK] + CIT39_11285 [gltI]/CIT39_01880 [gltI] (relation type not given)
* Molybdate is linked to the complex of modC + modB + modA/CIT39_21440 [modA]/CIT39_12735 [modA] (relation type not given)
* L-Amino acid is linked to the complex of CIT39_14045 [aapP] + CIT39_08145 [aapM]/CIT39_14040 [aapM] + CIT39_08140 [aapQ]/CIT39_14035 [aapQ] + CIT39_29450 [aapJ]/CIT39_08125 [aapJ]/CIT39_14030 [aapJ] (relation type not given)
* Lipoprotein is linked to the complex of CIT39_16110 [lolD]/CIT39_25555 [lolD] + CIT39_16115 [lolC_E_F]/CIT39_25560 [lolC_E_F] (relation type not given)
* Putrescine is linked to the complex of CIT39_25770 [potI] + CIT39_25780 [potG] + CIT39_11060 [potF] + CIT39_25775 [potH] (relation type not given)
* Lipopolysaccharide is linked to the complex of lptB + lptG + lptF (relation type not given)
* Heme is linked to the complex of ccmA + ccmB + CIT39_32130 [ccmC] (relation type not given)
* Maltose/Maltodextrin is linked to ugpC/CIT39_08535 [msmX]/CIT39_06375 [msmX] (relation type not given)
* Betaine/Choline/L-Proline is linked to the complex of CIT39_23275 [opuA] + CIT39_23280 [opuC] (relation type not given)
* Galactose oligosaccharide/Cyclomaltodextrin/Maltodextrin is linked to ugpC/CIT39_08535 [msmX]/CIT39_06375 [msmX] (relation type not given)
* L-Valine/L-Leucine/L-Isoleucine is linked to the complex of CIT39_22855 [livF] group (CIT39_22855 [livF], CIT39_27080 [livF], CIT39_27135 [livF], CIT39_23220 [livF], CIT39_27595 [livF], CIT39_11180 [livF], CIT39_19710 [livF], CIT39_33080 [livF], CIT39_12040 [livF], CIT39_29220 [livF], CIT39_21000 [livF], CIT39_25215 [livF], CIT39_08210 [livF], CIT39_21090 [livF], CIT39_30125 [livF], CIT39_04185 [livF], CIT39_22325 [livF], CIT39_09565 [livF]) + CIT39_27130 [livG] group (CIT39_27130 [livG], CIT39_12035 [livG], CIT39_29225 [livG], CIT39_30120 [livG], CIT39_22330 [livG], CIT39_21005 [livG], CIT39_25220 [livG], CIT39_04180 [livG], CIT39_22570 [livG], CIT39_08205 [livG], CIT39_21065 [livG], CIT39_11175 [livG], CIT39_19705 [livG], CIT39_22860 [livG], CIT39_27075 [livG], CIT39_23225 [livG], CIT39_27600 [livG]) + livM group (livM, CIT39_22865 [livM], CIT39_27090 [livM], CIT39_23095 [livM], CIT39_23210 [livM], CIT39_27605 [livM], CIT39_12055 [livM], CIT39_29230 [livM], CIT39_21010 [livM], CIT39_08200 [livM], CIT39_21080 [livM], CIT39_30135 [livM], CIT39_04175 [livM], CIT39_22335 [livM], CIT39_09555 [livM], CIT39_22565 [livM]) + CIT39_12050 [livH] group (CIT39_12050 [livH], CIT39_29235 [livH], CIT39_30130 [livH], CIT39_33090 [livH], CIT39_22340 [livH], CIT39_21015 [livH], CIT39_25225 [livH], CIT39_04170 [livH], CIT39_09550 [livH], CIT39_22560 [livH], CIT39_08195 [livH], CIT39_21075 [livH], CIT39_11170 [livH], CIT39_22870 [livH], CIT39_27085 [livH], CIT39_27125 [livH], CIT39_23090 [livH], CIT39_23215 [livH], CIT39_19695 [livH], CIT39_27610 [livH]) + CIT39_17530 [livK] group (CIT39_17530 [livK], CIT39_17750 [livK], CIT39_12045 [livK], CIT39_24905 [livK], CIT39_29295 [livK], CIT39_29305 [livK], CIT39_04165 [livK], CIT39_21560 [livK], CIT39_30115 [livK], CIT39_22345 [livK], CIT39_12115 [livK], CIT39_21020 [livK], CIT39_25230 [livK], CIT39_29575 [livK], CIT39_04400 [livK], CIT39_09545 [livK], CIT39_08190 [livK], CIT39_21085 [livK], CIT39_04500 [livK], CIT39_11165 [livK], CIT39_19715 [livK], CIT39_24075 [livK], CIT39_22810 [livK], CIT39_22875 [livK], CIT39_27095 [livK], CIT39_27210 [livK], CIT39_06320 [livK], CIT39_23085 [livK], CIT39_23105 [livK], CIT39_23115 [livK], CIT39_27315 [livK], CIT39_00120 [livK], CIT39_27110 [livK], CIT39_13335 [livK], CIT39_29670 [livK], CIT39_33095 [livK], CIT39_17240 [livK], CIT39_29995 [livK], CIT39_30000 [livK], CIT39_04190 [livK], CIT39_04230 [livK], CIT39_17765 [livK], CIT39_17790 [livK], CIT39_22550 [livK], CIT39_27100 [livK], CIT39_27105 [livK], CIT39_27585 [livK]) (relation type not given)
* Melibiose/Raffinose/Isomaltotriose is linked to ugpC/CIT39_08535 [msmX]/CIT39_06375 [msmX] (relation type not given)
* Mannitol/D-Sorbitol is linked to ugpC/CIT39_08535 [msmX]/CIT39_06375 [msmX] (relation type not given)
* Urea is linked to the complex of urtE group (urtE, CIT39_18725 [urtE], CIT39_10095 [urtE], CIT39_33225 [urtE]) + urtD group (urtD, CIT39_33220 [urtD], CIT39_10090 [urtD], CIT39_18730 [urtD]) + urtC group (urtC, CIT39_33215 [urtC], CIT39_10085 [urtC], CIT39_18735 [urtC]) + urtB group (urtB, CIT39_33205 [urtB], CIT39_18740 [urtB], CIT39_10080 [urtB]) + urtA group (urtA, CIT39_33195 [urtA], CIT39_33210 [urtA], CIT39_18745 [urtA], CIT39_18750 [urtA], CIT39_10075 [urtA]) (relation type not given)
* Sucrose/Maltose/alpha,alpha-Trehalose is linked to ugpC/CIT39_08535 [msmX]/CIT39_06375 [msmX] (relation type not given)
* Cellobiose is linked to ugpC/CIT39_08535 [msmX]/CIT39_06375 [msmX] (relation type not given)
* alpha-1,5-L-Arabinobiose/alpha-1,5-L-Arabinotriose/alpha-1,5-L-Arabinotetraose is linked to ugpC/CIT39_08535 [msmX]/CIT39_06375 [msmX] (relation type not given)
* Chitobiose is linked to ugpC/CIT39_08535 [msmX]/CIT39_06375 [msmX] (relation type not given)
* Phospholipid is linked to the complex of CIT39_20745 [mlaF]/CIT39_21490 [mlaF] + CIT39_20750 [mlaE]/CIT39_21495 [mlaE] + CIT39_20740 [mlaD]/CIT39_21485 [mlaD]/CIT39_29700 [mlaD] (relation type not given)
* D-Glucose/D-Mannose is linked to the complex of ugpC/CIT39_08535 [msmX]/CIT39_06375 [msmX] + CIT39_15940 [gtsC] + CIT39_15935 [gtsB] + CIT39_15930 [gtsA] (relation type not given)
* Adenosine/Inosine/Uridine is linked to the complex of CIT39_21935 [bmpA] + CIT39_21930 [nupC] + CIT39_21920 [nupA] + CIT39_21925 [nupB] (relation type not given)
* AI-2/D-Ribose/D-Xylose is linked to the complex of CIT39_10000 [rbsA]/CIT39_16170 [rbsA] + CIT39_16175 [rbsC] group (CIT39_16175 [rbsC], CIT39_04305 [rbsC], CIT39_04315 [rbsC], CIT39_28925 [rbsC], CIT39_09990 [rbsC], CIT39_09995 [rbsC]) + CIT39_04310 [rbsB] group (CIT39_04310 [rbsB], CIT39_16165 [rbsB], CIT39_28920 [rbsB], CIT39_09985 [rbsB]) (relation type not given)
* D-Galactofuranose is linked to the complex of ytfQ + CIT39_09590 [ytfR] + yjfF/CIT39_09595 [ytfT] (relation type not given)
* Biotin is linked to CIT39_13265 [bioY] (relation type not given)
* Biotin is linked to CIT39_13265 [bioY] (relation type not given)
* sn-Glycerol 3-phosphate is linked to the complex of CIT39_30840 [ugpC] + ugpE/CIT39_12570 [ugpE] + ugpA/CIT39_12575 [ugpA] + ugpB/CIT39_12565 [ugpB] (relation type not given)
* Glycerol is linked to the complex of CIT39_05450 [glpS] + CIT39_05465 [glpQ] + CIT39_05460 [glpP] + CIT39_05475 [glpV] + CIT39_05455 [glpT] (relation type not given)

## Genes
* CIT39_26660: sulfate ABC transporter substrate-binding protein [K23163]
* cysT (CIT39_26655): sulfate ABC transporter permease subunit CysT [K02046]
* cysW (CIT39_26650): sulfate ABC transporter permease subunit CysW [K02047]
* CIT39_26645: sulfate ABC transporter ATP-binding protein [K02045; EC 7.3.2.3]
* CIT39_22300: substrate-binding domain-containing protein [K05772]
* CIT39_04410: substrate-binding domain-containing protein [K05772]
* CIT39_22295: ABC transporter permease [K05773]
* CIT39_07675: CmpA/NrtA family ABC transporter substrate-binding protein [K15576]
* CIT39_19995: CmpA/NrtA family ABC transporter substrate-binding protein [K15576]
* ntrB (CIT39_07680): nitrate ABC transporter permease [K15577]
* ntrB (CIT39_19990): nitrate ABC transporter permease [K15577]
* CIT39_07685: ABC transporter ATP-binding protein [K15578; EC 7.3.2.4]
* CIT39_19985: ABC transporter ATP-binding protein [K15578; EC 7.3.2.4]
* CIT39_23955: aliphatic sulfonate ABC transporter substrate-binding protein [K15551]
* CIT39_23960: ABC transporter permease subunit [K15552]
* CIT39_06325: ABC transporter substrate-binding protein [K15553]
* CIT39_27980: ABC transporter substrate-binding protein [K15553]
* CIT39_23240: ABC transporter substrate-binding protein [K15553]
* CIT39_10385: ABC transporter substrate-binding protein [K15553]
* CIT39_06335: ABC transporter permease [K15554]
* CIT39_23265: ABC transporter permease [K15554]
* CIT39_27990: ABC transporter permease [K15554]
* CIT39_10380: ABC transporter permease [K15554]
* CIT39_06330: ABC transporter ATP-binding protein [K15555; EC 7.6.2.14]
* CIT39_23270: ABC transporter ATP-binding protein [K15555; EC 7.6.2.14]
* CIT39_27985: ABC transporter ATP-binding protein [K15555; EC 7.6.2.14]
* CIT39_10375: ABC transporter ATP-binding protein [K15555; EC 7.6.2.14]
* CIT39_21440: substrate-binding domain-containing protein [K02020]
* modA (CIT39_00475): molybdate ABC transporter substrate-binding protein [K02020]
* CIT39_12735: substrate-binding domain-containing protein [K02020]
* modB (CIT39_00470): molybdate ABC transporter permease subunit [K02018]
* modC (CIT39_00465): molybdenum ABC transporter ATP-binding protein [K02017; EC 7.3.2.5]
* CIT39_11060: polyamine ABC transporter substrate-binding protein [K11073]
* CIT39_25770: ABC transporter permease subunit [K11074]
* CIT39_25775: ABC transporter permease [K11075]
* CIT39_25780: ABC transporter ATP-binding protein [K11076; EC 7.6.2.16]
* CIT39_23280: ABC transporter permease/substrate-binding protein [K05845]
* CIT39_23275: ABC transporter ATP-binding protein [K05847; EC 7.6.2.9]
* CIT39_08535: ABC transporter ATP-binding protein [K10112; EC 7.5.2.-]
* ugpC (CIT39_11565): sn-glycerol-3-phosphate ABC transporter ATP-binding protein UgpC [K10112; EC 7.5.2.-]
* ugpC (CIT39_15945): sn-glycerol-3-phosphate ABC transporter ATP-binding protein UgpC [K10112; EC 7.5.2.-]
* ugpC (CIT39_10355): sn-glycerol-3-phosphate ABC transporter ATP-binding protein UgpC [K10112; EC 7.5.2.-]
* ugpC (CIT39_14695): sn-glycerol-3-phosphate ABC transporter ATP-binding protein UgpC [K10112; EC 7.5.2.-]
* CIT39_06375: ABC transporter ATP-binding protein [K10112; EC 7.5.2.-]
* chvE (CIT39_09625): multiple monosaccharide ABC transporter substrate-binding protein [K10546]
* mmsB (CIT39_09635): multiple monosaccharide ABC transporter permease [K10547]
* mmsA (CIT39_09630): multiple monosaccharide ABC transporter ATP-binding protein [K10548; EC 7.5.2.-]
* CIT39_20740: MlaD family protein [K02067]
* CIT39_21485: MlaD family protein [K02067]
* CIT39_29700: MlaD family protein [K02067]
* CIT39_20750: ABC transporter permease [K02066]
* CIT39_21495: ABC transporter permease [K02066]
* CIT39_20745: ABC transporter ATP-binding protein [K02065]
* CIT39_21490: ABC transporter ATP-binding protein [K02065]
* CIT39_21935: BMP family ABC transporter substrate-binding protein [K07335]
* CIT39_21925: ABC transporter permease [K23535]
* CIT39_21930: ABC transporter permease [K23536]
* CIT39_21920: ABC transporter ATP-binding protein [K23537]
* CIT39_15930: ABC transporter substrate-binding protein [K17315]
* CIT39_15935: sugar ABC transporter permease [K17316]
* CIT39_15940: carbohydrate ABC transporter permease [K17317]
* CIT39_04310: sugar ABC transporter substrate-binding protein [K10439]
* CIT39_16165: sugar ABC transporter substrate-binding protein [K10439]
* CIT39_28920: sugar-binding protein [K10439]
* CIT39_09985: sugar ABC transporter substrate-binding protein [K10439]
* CIT39_16175: ABC transporter permease [K10440]
* CIT39_04305: SMP-30/gluconolactonase/LRE family protein [K10440]
* CIT39_04315: ABC transporter permease [K10440]
* CIT39_28925: ABC transporter permease [K10440]
* CIT39_09990: ABC transporter permease [K10440]
* CIT39_09995: ABC transporter permease [K10440]
* CIT39_10000: sugar ABC transporter ATP-binding protein [K10441; EC 7.5.2.7]
* CIT39_16170: sugar ABC transporter ATP-binding protein [K10441; EC 7.5.2.7]
* ytfQ (CIT39_09585): galactofuranose ABC transporter, galactofuranose-binding protein YtfQ [K23508]
* CIT39_09595: ABC transporter permease [K23509]
* yjfF (CIT39_09600): galactofuranose ABC transporter, permease protein YjfF [K23509]
* CIT39_09590: sugar ABC transporter ATP-binding protein [K10820; EC 7.5.2.9]
* CIT39_05475: ABC transporter substrate-binding protein [K17321]
* CIT39_05460: sugar ABC transporter permease [K17322]
* CIT39_05465: carbohydrate ABC transporter permease [K17323]
* CIT39_05450: ABC transporter ATP-binding protein [K17324]
* CIT39_05455: ABC transporter ATP-binding protein [K17325]
* ugpB (CIT39_30825): sn-glycerol-3-phosphate ABC transporter substrate-binding protein UgpB [K05813]
* ugpB (CIT39_29380): sn-glycerol-3-phosphate ABC transporter substrate-binding protein UgpB [K05813]
* CIT39_12565: ABC transporter substrate-binding protein [K05813]
* ugpA (CIT39_30830): sn-glycerol-3-phosphate ABC transporter permease UgpA [K05814]
* CIT39_12575: sugar ABC transporter permease [K05814]
* ugpE (CIT39_30835): sn-glycerol-3-phosphate ABC transporter permease UgpE [K05815]
* CIT39_12570: carbohydrate ABC transporter permease [K05815]
* CIT39_30840: sn-glycerol-3-phosphate import ATP-binding protein UgpC [K05816; EC 7.6.2.10]
* pstS (CIT39_22290): phosphate ABC transporter substrate-binding protein PstS [K02040]
* pstS (CIT39_29090): phosphate ABC transporter substrate-binding protein PstS [K02040]
* pstC (CIT39_29085): phosphate ABC transporter permease subunit PstC [K02037]
* pstA (CIT39_29080): phosphate ABC transporter permease PstA [K02038]
* pstB (CIT39_29075): phosphate ABC transporter ATP-binding protein PstB [K02036; EC 7.3.2.1]
* phnD (CIT39_28215): phosphonate ABC transporter substrate-binding protein [K02044]
* phnE (CIT39_28205): phosphonate ABC transporter, permease protein PhnE [K02042]
* phnE (CIT39_28210): phosphonate ABC transporter, permease protein PhnE [K02042]
* phnC (CIT39_28220): phosphonate ABC transporter ATP-binding protein [K02041; EC 7.3.2.2]
* CIT39_11285: amino acid ABC transporter substrate-binding protein [K10001]
* CIT39_01880: amino acid ABC transporter substrate-binding protein [K10001]
* CIT39_01890: ABC transporter permease subunit [K10002]
* CIT39_01885: amino acid ABC transporter permease [K10003]
* CIT39_01895: amino acid ABC transporter ATP-binding protein [K10004; EC 7.4.2.1]
* CIT39_29450: amino acid ABC transporter substrate-binding protein [K09969]
* CIT39_08125: amino acid ABC transporter substrate-binding protein [K09969]
* CIT39_14030: amino acid ABC transporter substrate-binding protein [K09969]
* CIT39_08140: ABC transporter permease subunit [K09970]
* CIT39_14035: ABC transporter permease subunit [K09970]
* CIT39_08145: amino acid ABC transporter permease [K09971]
* CIT39_14040: amino acid ABC transporter permease [K09971]
* CIT39_14045: amino acid ABC transporter ATP-binding protein [K09972; EC 7.4.2.1]
* CIT39_17530: ABC transporter substrate-binding protein [K01999]
* CIT39_17750: ABC transporter substrate-binding protein [K01999]
* CIT39_12045: ABC transporter substrate-binding protein [K01999]
* CIT39_24905: ABC transporter substrate-binding protein [K01999]
* CIT39_29295: ABC transporter substrate-binding protein [K01999]
* CIT39_29305: ABC transporter substrate-binding protein [K01999]
* CIT39_04165: branched-chain amino acid ABC transporter substrate-binding protein [K01999]
* CIT39_21560: ABC transporter substrate-binding protein [K01999]
* CIT39_30115: substrate-binding domain-containing protein [K01999]
* CIT39_22345: ABC transporter substrate-binding protein [K01999]
* CIT39_12115: ABC transporter substrate-binding protein [K01999]
* CIT39_21020: ABC transporter substrate-binding protein [K01999]
* CIT39_25230: ABC transporter substrate-binding protein [K01999]
* CIT39_29575: ABC transporter substrate-binding protein [K01999]
* CIT39_04400: ABC transporter substrate-binding protein [K01999]
* CIT39_09545: ABC transporter substrate-binding protein [K01999]
* CIT39_08190: ABC transporter substrate-binding protein [K01999]
* CIT39_21085: ABC transporter substrate-binding protein [K01999]
* CIT39_04500: ABC transporter substrate-binding protein [K01999]
* CIT39_11165: ABC transporter substrate-binding protein [K01999]
* CIT39_19715: branched-chain amino acid ABC transporter substrate-binding protein [K01999]
* CIT39_24075: ABC transporter substrate-binding protein [K01999]
* CIT39_22810: ABC transporter substrate-binding protein [K01999]
* CIT39_22875: ABC transporter substrate-binding protein [K01999]
* CIT39_27095: ABC transporter substrate-binding protein [K01999]
* CIT39_27210: ABC transporter substrate-binding protein [K01999]
* CIT39_06320: substrate-binding domain-containing protein [K01999]
* CIT39_23085: ABC transporter substrate-binding protein [K01999]
* CIT39_23105: ABC transporter substrate-binding protein [K01999]
* CIT39_23115: ABC transporter substrate-binding protein [K01999]
* CIT39_27315: ABC transporter substrate-binding protein [K01999]
* CIT39_00120: ABC transporter substrate-binding protein [K01999]
* CIT39_27110: ABC transporter substrate-binding protein [K01999]
* CIT39_13335: ABC transporter substrate-binding protein [K01999]
* CIT39_29670: ABC transporter substrate-binding protein [K01999]
* CIT39_33095: substrate-binding protein [K01999]
* CIT39_17240: ABC transporter substrate-binding protein [K01999]
* CIT39_29995: ABC transporter substrate-binding protein [K01999]
* CIT39_30000: ABC transporter substrate-binding protein [K01999]
* CIT39_04190: ABC transporter substrate-binding protein [K01999]
* CIT39_04230: ABC transporter substrate-binding protein [K01999]
* CIT39_17765: ABC transporter substrate-binding protein [K01999]
* CIT39_17790: ABC transporter substrate-binding protein [K01999]
* CIT39_22550: ABC transporter substrate-binding protein [K01999]
* CIT39_27100: ABC transporter substrate-binding protein [K01999]
* CIT39_27105: ABC transporter substrate-binding protein [K01999]
* CIT39_27585: ABC transporter substrate-binding protein [K01999]
* CIT39_12050: branched-chain amino acid ABC transporter permease [K01997]
* CIT39_29235: branched-chain amino acid ABC transporter permease [K01997]
* CIT39_30130: branched-chain amino acid ABC transporter permease [K01997]
* CIT39_33090: branched-chain amino acid ABC transporter permease [K01997]
* CIT39_22340: branched-chain amino acid ABC transporter permease [K01997]
* CIT39_21015: branched-chain amino acid ABC transporter permease [K01997]
* CIT39_25225: ABC transporter permease [K01997]
* CIT39_04170: branched-chain amino acid ABC transporter permease [K01997]
* CIT39_09550: branched-chain amino acid ABC transporter permease [K01997]
* CIT39_22560: branched-chain amino acid ABC transporter permease [K01997]
* CIT39_08195: branched-chain amino acid ABC transporter permease [K01997]
* CIT39_21075: branched-chain amino acid ABC transporter permease [K01997]
* CIT39_11170: ABC transporter permease [K01997]
* CIT39_22870: branched-chain amino acid ABC transporter permease [K01997]
* CIT39_27085: branched-chain amino acid ABC transporter permease [K01997]
* CIT39_27125: branched-chain amino acid ABC transporter permease [K01997]
* CIT39_23090: branched-chain amino acid ABC transporter permease [K01997]
* CIT39_23215: branched-chain amino acid ABC transporter permease [K01997]
* CIT39_19695: branched-chain amino acid ABC transporter permease LivH [K01997]
* CIT39_27610: branched-chain amino acid ABC transporter permease [K01997]
* CIT39_22865: branched-chain amino acid ABC transporter permease [K01998]
* CIT39_27130: branched-chain amino acid ABC transporter ATP-binding protein/permease [K01995]
* CIT39_27090: branched-chain amino acid ABC transporter permease [K01998]
* CIT39_23095: branched-chain amino acid ABC transporter permease [K01998]
* CIT39_23210: branched-chain amino acid ABC transporter permease [K01998]
* CIT39_27605: branched-chain amino acid ABC transporter permease [K01998]
* livM (CIT39_19700): high-affinity branched-chain amino acid ABC transporter permease LivM [K01998]
* CIT39_12055: branched-chain amino acid ABC transporter permease [K01998]
* CIT39_29230: branched-chain amino acid ABC transporter permease [K01998]
* CIT39_21010: branched-chain amino acid ABC transporter permease [K01998]
* CIT39_08200: branched-chain amino acid ABC transporter permease [K01998]
* CIT39_21080: branched-chain amino acid ABC transporter permease [K01998]
* CIT39_30135: branched-chain amino acid ABC transporter permease [K01998]
* CIT39_04175: branched-chain amino acid ABC transporter permease [K01998]
* CIT39_22335: branched-chain amino acid ABC transporter permease [K01998]
* CIT39_09555: branched-chain amino acid ABC transporter permease [K01998]
* CIT39_22565: branched-chain amino acid ABC transporter permease [K01998]
* CIT39_12035: ABC transporter ATP-binding protein [K01995]
* CIT39_29225: ABC transporter ATP-binding protein [K01995]
* CIT39_30120: ABC transporter ATP-binding protein [K01995]
* CIT39_22330: ABC transporter ATP-binding protein [K01995]
* CIT39_21005: ABC transporter ATP-binding protein [K01995]
* CIT39_25220: ABC transporter ATP-binding protein [K01995]
* CIT39_04180: ABC transporter ATP-binding protein [K01995]
* CIT39_22570: ABC transporter ATP-binding protein [K01995]
* CIT39_08205: ABC transporter ATP-binding protein [K01995]
* CIT39_21065: ABC transporter ATP-binding protein [K01995]
* CIT39_11175: ABC transporter ATP-binding protein [K01995]
* CIT39_19705: ATP-binding cassette domain-containing protein [K01995]
* CIT39_22860: ABC transporter ATP-binding protein [K01995]
* CIT39_27075: ABC transporter ATP-binding protein [K01995]
* CIT39_23225: ABC transporter ATP-binding protein [K01995]
* CIT39_27600: ABC transporter ATP-binding protein [K01995]
* CIT39_22855: ABC transporter ATP-binding protein [K01996]
* CIT39_27080: ABC transporter ATP-binding protein [K01996]
* CIT39_27135: ABC transporter ATP-binding protein [K01996]
* CIT39_23220: ABC transporter ATP-binding protein [K01996]
* CIT39_27595: ABC transporter ATP-binding protein [K01996]
* CIT39_11180: ABC transporter ATP-binding protein [K01996]
* CIT39_19710: ABC transporter ATP-binding protein [K01996]
* CIT39_33080: ABC transporter ATP-binding protein [K01996]
* CIT39_12040: ABC transporter ATP-binding protein [K01996]
* CIT39_29220: ABC transporter ATP-binding protein [K01996]
* CIT39_21000: ABC transporter ATP-binding protein [K01996]
* CIT39_25215: ABC transporter ATP-binding protein [K01996]
* CIT39_08210: ABC transporter ATP-binding protein [K01996]
* CIT39_21090: ABC transporter ATP-binding protein [K01996]
* CIT39_30125: ABC transporter ATP-binding protein [K01996]
* CIT39_04185: ABC transporter ATP-binding protein [K01996]
* CIT39_22325: ABC transporter ATP-binding protein [K01996]
* CIT39_09565: ABC transporter ATP-binding protein [K01996]
* urtA (CIT39_26835): urea ABC transporter substrate-binding protein [K11959]
* urtA (CIT39_29740): urea ABC transporter substrate-binding protein [K11959]
* CIT39_33195: substrate-binding domain-containing protein [K11959]
* CIT39_33210: substrate-binding protein [K11959]
* CIT39_18745: ABC transporter substrate-binding protein [K11959]
* CIT39_18750: substrate-binding domain-containing protein [K11959]
* CIT39_10075: urea ABC transporter substrate-binding protein [K11959]
* CIT39_33205: branched-chain amino acid ABC transporter permease [K11960]
* urtB (CIT39_26830): urea ABC transporter permease subunit UrtB [K11960]
* urtB (CIT39_29735): urea ABC transporter permease subunit UrtB [K11960]
* CIT39_18740: branched-chain amino acid ABC transporter permease [K11960]
* CIT39_10080: branched-chain amino acid ABC transporter permease [K11960]
* CIT39_33215: branched-chain amino acid ABC transporter permease [K11961]
* urtC (CIT39_26825): urea ABC transporter permease subunit UrtC [K11961]
* urtC (CIT39_29730): urea ABC transporter permease subunit UrtC [K11961]
* CIT39_10085: branched-chain amino acid ABC transporter permease [K11961]
* CIT39_18735: branched-chain amino acid ABC transporter permease [K11961]
* CIT39_33220: ABC transporter ATP-binding protein [K11962]
* urtD (CIT39_26820): urea ABC transporter ATP-binding protein UrtD [K11962]
* urtD (CIT39_29725): urea ABC transporter ATP-binding protein UrtD [K11962]
* CIT39_10090: ABC transporter ATP-binding protein [K11962]
* CIT39_18730: ATP-binding cassette domain-containing protein [K11962]
* CIT39_18725: ATP-binding cassette domain-containing protein [K11963]
* urtE (CIT39_29720): urea ABC transporter ATP-binding subunit UrtE [K11963]
* CIT39_10095: ABC transporter ATP-binding protein [K11963]
* CIT39_33225: ABC transporter ATP-binding protein [K11963]
* urtE (CIT39_26815): urea ABC transporter ATP-binding subunit UrtE [K11963]
* CIT39_26955: extracellular solute-binding protein [K13893]
* CIT39_26960: extracellular solute-binding protein [K13893]
* CIT39_26950: microcin C ABC transporter permease YejB [K13894]
* CIT39_26945: ABC transporter permease [K13895]
* CIT39_26940: ABC transporter ATP-binding protein [K13896]
* CIT39_13265: biotin transporter BioY [K03523]
* CIT39_16115: lipoprotein-releasing ABC transporter permease subunit [K09808]
* CIT39_25560: FtsX-like permease family protein [K09808]
* CIT39_16110: ABC transporter ATP-binding protein [K09810; EC 7.6.2.-]
* CIT39_25555: ABC transporter ATP-binding protein [K09810; EC 7.6.2.-]
* ccmD (CIT39_32125): heme exporter protein CcmD [K02196]
* CIT39_32130: heme ABC transporter permease [K02195]
* ccmB (CIT39_32135): heme exporter protein CcmB [K02194]
* ccmA (CIT39_32140): heme ABC exporter ATP-binding protein CcmA [K02193; EC 7.6.2.5]
* lptF (CIT39_12400): LPS export ABC transporter permease LptF [K07091]
* lptG (CIT39_12395): LPS export ABC transporter permease LptG [K11720]
* lptB (CIT39_30870): LPS export ABC transporter ATP-binding protein [K06861; EC 7.5.2.5]
* CIT39_01225: ABC transporter permease [K09811]
* ftsE (CIT39_01220): cell division ATP-binding protein FtsE [K09812]
* CIT39_20930: ABC transporter ATP-binding protein [K11085; EC 7.5.2.6]
* CIT39_05120: type I secretion system permease/ATPase [K11004]
* CIT39_11005: ABC transporter ATP-binding protein/permease [K24821]
* CIT39_27510: type I secretion system permease/ATPase [K12536]
* CIT39_14530: type I secretion system permease/ATPase [K12536]
* CIT39_22440: MacB family efflux pump subunit [K05685; EC 7.6.2.-]
* CIT39_14345: ABC transporter ATP-binding protein/permease [K02471]
* CIT39_02135: ABC transporter ATP-binding protein/permease [K02471]
* CIT39_22980: SbmA/BacA-like family transporter [K02471]
